Organism: Homo sapiens
Evidence: text mining, prediction, high-throughput screens or automatic expansion of pathway diagrams; not curated as such by hand

Text-mined or predicted regulation:
- FOXA1 (Hepatocyte nuclear factor 3-alpha) regulates transcription of [this gene product] [PAZAR, DoRothEA confidence D; PMID 21572391]
- Transcription factors without a cited paper, each regulates transcription of [this gene product]: CBX2, EOMES, MAFB, MEIS1, PDX1, SIX2, SMAD4, ZNF143 [ReMap, DoRothEA confidence D]; CEBPA, E2F1, EGR1, GATA3, HNF4A, PRDM14 [PAZAR, DoRothEA confidence D]; CTCF [ENCODE-proximal, PAZAR, DoRothEA confidence D]; ESR1 [ARACNe-GTEx, PAZAR, DoRothEA confidence D]; MITF [PAZAR, ReMap, DoRothEA confidence B]; RAD21 [ENCODE-proximal]; TFAP2C [HOCOMOCO, PAZAR, DoRothEA confidence C]

Target: ANKRD6
Identifier: Q9Y2G4
Protein name: Ankyrin repeat domain-containing protein 6